# Chromatin organisation > DNA methylation > cytosine methylation reader activities > methylation reader (MBD1-4/12)

Organism: Elaeis guineensis
Source: MapMan bin assignment (PLAZA 5.0)

Genes assigned to this bin (3):
- p5.00_sc00019_p0241
- p5.00_sc00077_p0037
- p5.00_sc00241_p0002

Identifier: 12.5.4.1
Parent bin: Chromatin organisation > DNA methylation > cytosine methylation reader activities
